# Benzoate degradation - Prevotella multiformis
KEGG pathway pmuf00362
Organism: Prevotella multiformis (Prokaryotes > Bacteria > Bacteroidota > Prevotella)
Genes are placed on KEGG's reference pathway by orthology. The organism may not use every step.
Only part of this genome's gene assignments is listed here.
Class: Metabolism > Xenobiotics biodegradation and metabolism

Reactions
- Glutaconyl-1-CoA => Crotonoyl-CoA. Glutaconyl-1-CoA <=> Crotonoyl-CoA + CO2 (R03028, EC 1.3.8.6, 7.2.4.5). Catalysed by glutaconyl-CoA/methylmalonyl-CoA decarboxylase subunit gamma: J4864_07625.
